KEGG_ASPARTATE_AMINOTRANSFERASE,_MITOCHONDRIAL
Populus trichocarpa, PlantGSEA

aspartate aminotransferase, mitochondrial

Genes (1):
Potri.014G143300
